Propanoate metabolism - Mammaliicoccus fleurettii
KEGG pathway sff00640
Organism: Mammaliicoccus fleurettii (Prokaryotes > Bacteria > Bacilli > Mammaliicoccus)
The steps and any description are KEGG's general ones. This genome's genes are matched to them by orthology.
Class: Metabolism > Carbohydrate metabolism

[Reactions]
- Oxaloacetate + Propanoyl-CoA <=> 2-Methylcitrate. 2-Methylcitrate + CoA <=> Propanoyl-CoA + Oxaloacetate + H2O (R00931, EC 2.3.3.5). Catalysed by 2-methylcitrate synthase: FOB90_02395.
- (Z)-But-2-ene-1,2,3-tricarboxylate <=> (2S,3R)-3-Hydroxybutane-1,2,3-tricarboxylate. (2S,3R)-3-Hydroxybutane-1,2,3-tricarboxylate <=> (Z)-But-2-ene-1,2,3-tricarboxylate + H2O (R04425, EC 4.2.1.99). Catalysed by aconitate hydratase A / 2-methylisocitrate dehydratase: acnA (FOB90_00560).
- Propanoyl-CoA <=> Propionyladenylate. Propionyladenylate + CoA <=> AMP + Propanoyl-CoA (R00926, EC 6.2.1.1). Catalysed by acetyl-CoA synthetase: acsA (FOB90_02585).
- Propionyladenylate <=> Propanoate. ATP + Propanoate <=> Diphosphate + Propionyladenylate (R01354, EC 6.2.1.1). Catalysed by acetyl-CoA synthetase: acsA.
- Propanoyl phosphate <=> Propanoyl-CoA. Propanoyl-CoA + Orthophosphate <=> Propanoyl phosphate + CoA (R00921, EC 2.3.1.8). Catalysed by phosphate acetyltransferase: pta (FOB90_09180).
- 2-Oxobutanoate <=> Propanoyl-CoA. 2-Oxobutanoate + CoA <=> Propanoyl-CoA + Formate (R06987, EC 2.3.1.54). Catalysed by formate C-acetyltransferase: pflB (FOB90_05680).
- Thiamin diphosphate + 2-Oxobutanoate => 2-(alpha-Hydroxypropyl)thiamine diphosphate. 2-Oxobutanoate + Thiamin diphosphate <=> 2-(alpha-Hydroxypropyl)thiamine diphosphate + CO2 (R10996, EC 1.2.4.4). Catalysed by 2-oxoisovalerate dehydrogenase E1 component subunit alpha: FOB90_01525; 2-oxoisovalerate dehydrogenase E1 component subunit beta: FOB90_01520.
- 2-(alpha-Hydroxypropyl)thiamine diphosphate + Enzyme N6-(lipoyl)lysine <=> Enzyme N6-(S-propyldihydrolipoyl)lysine + Thiamin diphosphate (R10997, EC 1.2.4.4). Catalysed by 2-oxoisovalerate dehydrogenase E1 component subunit alpha: FOB90_01525; 2-oxoisovalerate dehydrogenase E1 component subunit beta: FOB90_01520.
- Enzyme N6-(S-propyldihydrolipoyl)lysine => Enzyme N6-(dihydrolipoyl)lysine + Propanoyl-CoA. Propanoyl-CoA + Enzyme N6-(dihydrolipoyl)lysine <=> CoA + Enzyme N6-(S-propyldihydrolipoyl)lysine (R10998, EC 2.3.1.168). Catalysed by 2-oxoisovalerate dehydrogenase E2 component (dihydrolipoyl transacylase): FOB90_01515.
- Enzyme N6-(dihydrolipoyl)lysine => Enzyme N6-(lipoyl)lysine. Enzyme N6-(dihydrolipoyl)lysine + NAD+ <=> Enzyme N6-(lipoyl)lysine + NADH + H+ (R07618, EC 1.8.1.4). Catalysed by dihydrolipoyl dehydrogenase: lpdA (FOB90_01530), lpdA (FOB90_11250).
- Propanoate <=> Propanoyl-CoA. Acetyl-CoA + Propanoate <=> Acetate + Propanoyl-CoA (R00928, EC 2.8.3.1). Catalysed by propionate CoA-transferase: FOB90_06520.
- Propanoate <=> Propanoyl phosphate. ATP + Propanoate <=> ADP + Propanoyl phosphate (R01353, EC 2.7.2.1). Catalysed by acetate kinase: FOB90_02470.
- Propenoyl-CoA => Propanoyl-CoA. Propanoyl-CoA + NADP+ <=> Propenoyl-CoA + NADPH + H+ (R00919, EC 1.3.1.-). Catalysed by acrylyl-CoA reductase (NADPH): FOB90_05410.
- Acetyl-CoA => Malonyl-CoA. ATP + Acetyl-CoA + HCO3- <=> ADP + Orthophosphate + Malonyl-CoA (R00742, EC 6.4.1.2). Catalysed by acetyl-CoA carboxylase, biotin carboxylase subunit: accC (FOB90_01585), FOB90_01990; acetyl-CoA carboxylase carboxyl transferase subunit alpha: FOB90_02410; acetyl-CoA carboxylase carboxyl transferase subunit beta: FOB90_02415; acetyl-CoA carboxylase biotin carboxyl carrier protein: accB (FOB90_01590), FOB90_01995.
- Succinate <=> Succinyl-CoA. ATP + Succinate + CoA <=> ADP + Orthophosphate + Succinyl-CoA (R00405, EC 6.2.1.5). Catalysed by succinyl-CoA synthetase alpha subunit: sucD (FOB90_11955); succinyl-CoA synthetase beta subunit: sucC (FOB90_11950).
- 2-Hydroxybutanoic acid <=> 2-Oxobutanoate. 2-Hydroxybutanoic acid + NAD+ <=> 2-Oxobutanoate + NADH + H+ (R01000, EC 1.1.1.27). Catalysed by L-lactate dehydrogenase: FOB90_02745, FOB90_05485, FOB90_06830.
- Hydroxyacetone => Propane-1,2-diol. Propane-1,2-diol + NAD+ <=> Hydroxyacetone + NADH + H+ (R10717, EC 1.1.1.6). Catalysed by glycerol dehydrogenase: FOB90_07515.
- (S)-Lactaldehyde <=> Methylglyoxal. (S)-Lactaldehyde + NAD+ <=> Methylglyoxal + NADH + H+ (R10715, EC 1.1.1.6). Catalysed by glycerol dehydrogenase: FOB90_07515.
- (S)-Lactate <=> Lactoyl-CoA. Lactoyl-CoA + Propanoate <=> (S)-Lactate + Propanoyl-CoA (R01449, EC 2.8.3.1). Catalysed by propionate CoA-transferase: FOB90_06520.
